16bestgem Chordaria linearis: pentachlorophenol degradation
Organism: Chordaria linearis
4 reactions and 21 genes.

- H+ + 2,3,5,6-tetrachlorohydroquinone + glutathione -> 2,3,5-trichloro-6-(glutathion-S-yl)-hydroquinone + chloride in the cytosol. RXN-18405, encoded by (C_linearis_contig54_12377_1) or (C_linearis_contig13_2303_1) or (C_linearis_contig16_3786_1 and C_linearis_contig12_1828_1 and C_linearis_contig37_9370_1 and C_linearis_contig12_1827_1 and C_linearis_contig39_9723_1) or (C_linearis_contig89_16405_1) or (C_linearis_contig74_15022_1 and C_linearis_contig9_16506_1) or (C_linearis_contig23_5902_1) or (C_linearis_contig18_4365_1) or (C_linearis_contig5_11541_1) or (C_linearis_contig23_5823_1) or (C_linearis_contig22_5596_1) or (C_linearis_contig26_6680_1) or (C_linearis_contig12_1828_1 and C_linearis_contig12_1827_1) or (C_linearis_contig52_12138_1) or (C_linearis_contig16_3786_1) or (C_linearis_contig37_9370_1) or (C_linearis_contig35_8913_1) or (C_linearis_contig27_6913_1) or (C_linearis_contig42_10489_1) or (C_linearis_contig39_9723_1) or (C_linearis_contig131_2608_1).
- 2,3,5-trichloro-6-(glutathion-S-yl)-hydroquinone + glutathione -> 2,3,6-trichlorohydroquinone + glutathione disulfide + H+ in the cytosol. RXN-18406, encoded by (C_linearis_contig89_16405_1) or (C_linearis_contig13_2303_1).
- 2,3,6-trichlorohydroquinone + glutathione -> 2,6-dichloro-3-(glutathion-S-yl)-hydroquinone + chloride in the cytosol. RXN-18407, encoded by (C_linearis_contig74_15022_1 and C_linearis_contig9_16506_1) or (C_linearis_contig23_5902_1) or (C_linearis_contig5_11541_1) or (C_linearis_contig18_4365_1) or (C_linearis_contig16_3786_1 and C_linearis_contig12_1828_1 and C_linearis_contig37_9370_1 and C_linearis_contig12_1827_1 and C_linearis_contig39_9723_1) or (C_linearis_contig13_2303_1) or (C_linearis_contig23_5823_1) or (C_linearis_contig54_12377_1) or (C_linearis_contig22_5596_1) or (C_linearis_contig89_16405_1) or (C_linearis_contig26_6680_1) or (C_linearis_contig12_1828_1 and C_linearis_contig12_1827_1) or (C_linearis_contig52_12138_1) or (C_linearis_contig16_3786_1) or (C_linearis_contig37_9370_1) or (C_linearis_contig35_8913_1) or (C_linearis_contig27_6913_1) or (C_linearis_contig42_10489_1) or (C_linearis_contig39_9723_1) or (C_linearis_contig131_2608_1).
- 2,6-dichloro-3-(glutathion-S-yl)-hydroquinone + glutathione -> H+ + 2,6-dichlorohydroquinone + glutathione disulfide in the cytosol. RXN-18403, encoded by (C_linearis_contig13_2303_1) or (C_linearis_contig89_16405_1).

Genes: C_linearis_contig13_2303_1, C_linearis_contig89_16405_1, C_linearis_contig54_12377_1, C_linearis_contig16_3786_1, C_linearis_contig12_1828_1, C_linearis_contig37_9370_1, C_linearis_contig12_1827_1, C_linearis_contig39_9723_1, C_linearis_contig74_15022_1, C_linearis_contig9_16506_1, C_linearis_contig23_5902_1, C_linearis_contig18_4365_1, C_linearis_contig5_11541_1, C_linearis_contig23_5823_1, C_linearis_contig22_5596_1, C_linearis_contig26_6680_1, C_linearis_contig52_12138_1, C_linearis_contig35_8913_1, C_linearis_contig27_6913_1, C_linearis_contig42_10489_1, C_linearis_contig131_2608_1